A KEGG organism pathway
Organism: Yamadazyma tenuis (Eukaryotes > Fungi > Ascomycetes > Pichiomycetes)
Genes are placed on KEGG's reference pathway by orthology. The organism may not use every step.

[Reactions]
* (Glc)3 (GlcNAc)2 (Man)9 (PP-Dol)1 + Protein asparagine => Dolichyl diphosphate + (Glc)3 (GlcNAc)2 (Man)9 (Asn)1. Protein asparagine + G00008 <=> Dolichyl diphosphate + G00009 (R05976, EC 2.4.99.18). Catalysed by dolichyl-diphosphooligosaccharide---protein glycosyltransferase: STT3 (18246202); dolichyl-diphosphooligosaccharide---protein glycosyltransferase subunit 1 (ribophorin I): OST1 (18247255); dolichyl-diphosphooligosaccharide---protein glycosyltransferase subunit 2 (ribophorin II): PSN45_003104 (18246741); dolichyl-diphosphooligosaccharide---protein glycosyltransferase subunit 3/6: OST3 (18246793), OST6 (18247689); dolichyl-diphosphooligosaccharide---protein glycosyltransferase subunit DDOST/WBP1: WBP1 (18247615).
* (GlcNAc)2 (Man)9 (Asn)1 => (GlcNAc)2 (Man)8 (Asn)1. H2O + G00011 <=> D-Mannose + G10694 (R06722, EC 3.2.1.209). Catalysed by endoplasmic reticulum Man9GlcNAc2 1,2-alpha-mannosidase: MNS1 (18246214).
* (GlcNAc)2 (Man)5 (Asn)1 => (GlcNAc)2 (Man)9 (Asn)1. GDP-D-mannose + G10694 <=> GDP + G01813 (R08599, EC 2.4.1.232). Catalysed by alpha 1,6-mannosyltransferase: OCH1 (18250825).
* UDP-N-acetyl-D-glucosamine + N-Acetyl-D-glucosaminyldiphosphodolichol <=> UDP + N,N'-Chitobiosyldiphosphodolichol (R05970, EC 2.4.1.141). Catalysed by beta-1,4-N-acetylglucosaminyltransferase: ALG13 (18249092).
* GDP-D-mannose + N,N'-Chitobiosyldiphosphodolichol <=> GDP + G00003 (R05972, EC 2.4.1.142). Catalysed by beta-1,4-mannosyltransferase: ALG1 (18245495).
* G00005 + GDP-D-mannose <=> G10526 + GDP (R06127, EC 2.4.1.131). Catalysed by alpha-1,2-mannosyltransferase: ALG11 (18248762).
* G10526 + GDP-D-mannose <=> G00006 + GDP (R06128, EC 2.4.1.131). Catalysed by alpha-1,2-mannosyltransferase: ALG11.
* Dolichyl phosphate D-mannose + G00006 <=> Dolichyl phosphate + G10595 (R06258, EC 2.4.1.258). Catalysed by alpha-1,3-mannosyltransferase: ALG3 (18245705).
* Dolichyl phosphate D-mannose + G10597 <=> Dolichyl phosphate + G00007 (R06261, EC 2.4.1.261). Catalysed by alpha-1,2-mannosyltransferase: ALG9 (18246876).

[Other genes on the map]
* VAN1 (18250699): mannan polymerase I complex VAN1 subunit [K05530; EC 2.4.1.-]
* MNN11 (18248441): mannan polymerase II complex MNN11 subunit [K05532; EC 2.4.1.-]
* ANP1 (18246765): mannan polymerase II complex ANP1 subunit [K05533; EC 2.4.1.-]
* HOC1 (18246931): mannan polymerase II complex HOC1 subunit [K05534; EC 2.4.1.-]
* MNN14 (18245815): alpha 1,3-mannosyltransferase [K05538; EC 2.4.1.-]
* MNN13_6 (18250039): alpha 1,3-mannosyltransferase [K05538; EC 2.4.1.-]
* MNN13_13 (18250072): alpha 1,3-mannosyltransferase [K05538; EC 2.4.1.-]
* MNN13_1 (90981578): alpha 1,3-mannosyltransferase [K05538; EC 2.4.1.-]
* MNN13_3 (90981735): alpha 1,3-mannosyltransferase [K05538; EC 2.4.1.-]
* MNN13_4 (90981737): alpha 1,3-mannosyltransferase [K05538; EC 2.4.1.-]
* MNN13_5 (90981738): alpha 1,3-mannosyltransferase [K05538; EC 2.4.1.-]
* MNN13_7 (90982019): alpha 1,3-mannosyltransferase [K05538; EC 2.4.1.-]
* MNN13_8 (90982097): alpha 1,3-mannosyltransferase [K05538; EC 2.4.1.-]
* MNN13_9 (90982100): alpha 1,3-mannosyltransferase [K05538; EC 2.4.1.-]
* MNN13_10 (90982102): alpha 1,3-mannosyltransferase [K05538; EC 2.4.1.-]
* MNN13_11 (90982245): alpha 1,3-mannosyltransferase [K05538; EC 2.4.1.-]
* MNN13_12 (90982249): alpha 1,3-mannosyltransferase [K05538; EC 2.4.1.-]
* HEX1 (18248966): woronin body major protein [K12373; EC 3.2.1.52]

Name of this pathway: Various types of N-glycan biosynthesis - Yamadazyma tenuis
KEGG pathway cten00513
Class: Metabolism > Glycan biosynthesis and metabolism
